Valine, leucine, and isoleucine metabolism in Pelagibaca abyssi JLT2014
Subsystem of EMBL GEMs Pelagibaca abyssi JLT2014, a genome-scale metabolic model of Pelagibaca abyssi JLT2014. It holds 19 reactions and 21 genes.
The model file names no subsystems; reactions are grouped by the subsystem or pathway that their identifiers have in BiGG, VMH, KEGG or MetaCyc, so a group may be only a fragment of its pathway.

- H2O + (S)-3-Hydroxyisobutyryl-CoA -> CoA + H+ + 3-Hydroxy-2-methylpropanoate in the cytosol. 3-hydroxyisobutyryl-CoA hydrolase (EC 3.1.2.4), encoded by WP_076697293.1.
- NAD+ + 3-Hydroxy-2-methylpropanoate -> H+ + NADH + (S)-Methylmalonate semialdehyde in the cytosol. 3-hydroxyisobutyrate dehydrogenase (EC 1.1.1.35), encoded by WP_076703779.1 or WP_076703819.1.
- H+ + 2 Pyruvate -> (S)-2-Acetolactate + CO2 in the cytosol. Acetolactate synthase (EC 2.2.1.6), encoded by WP_076705192.1 and WP_076705195.1.
- (R)-2,3-Dihydroxy-3-methylbutanoate + NADP+ <-> (S)-2-Acetolactate + H+ + NADPH in the cytosol. Ketol-acid reductoisomerase (2,3-dihydroxy-3-methylbutanoate) (EC 1.1.1.86), encoded by WP_076696276.1.
- O2 + 2 Isobutyryl-CoA -> 2 H2O + 2 2-Methylprop-2-enoyl-CoA in the cytosol. Acyl CoA dehydrogenase  isobutyryl CoA (EC 1.3.99.2), encoded by WP_076703825.1.
- (R)-2,3-Dihydroxy-3-methylbutanoate -> 3-Methyl-2-oxobutanoate + H2O in the cytosol. Dihydroxy-acid dehydratase (2,3-dihydroxy-3-methylbutanoate) (EC 4.2.1.9), encoded by WP_076694952.1 or WP_076699961.1.
- 3-Methyl-2-oxobutanoate + Acetyl-CoA + H2O -> 3-Carboxy-3-hydroxy-4-methylpentanoate + CoA + H+ in the cytosol. 2-isopropylmalate synthase (EC 2.3.3.13), encoded by WP_076698782.1 or WP_076704346.1.
- 2-Isopropylmaleate + H2O <-> 3-Carboxy-3-hydroxy-4-methylpentanoate in the cytosol. 2-isopropylmalate hydratase (EC 4.2.1.33), encoded by WP_076700742.1 or (WP_076700742.1 and WP_076700747.1).
- 2-Oxoglutarate + L-Valine <-> 3-Methyl-2-oxobutanoate + L-Glutamate in the cytosol. Valine transaminase (EC 2.6.1.6), encoded by WP_076694168.1 or WP_076697013.1 or WP_076699047.1 or WP_076701675.1.
- 2-Oxoglutarate + L-Isoleucine <-> (S)-3-Methyl-2-oxopentanoate + L-Glutamate in the cytosol. Isoleucine transaminase (EC 2.6.1.42), encoded by WP_076694168.1 or WP_076697013.1 or WP_076701675.1.
- 2-Oxoglutarate + L-Leucine <-> 4-Methyl-2-oxopentanoate + L-Glutamate in the cytosol. Leucine transaminase (EC 2.6.1.67), encoded by WP_076694168.1 or WP_076699047.1.
- 4-Methyl-2-oxopentanoate + L-Glutamate -> 2-Oxoglutarate + L-Leucine in the cytosol. Leucine transaminase (irreversible) (EC 2.6.1.67), encoded by WP_076697013.1 or WP_076701675.1.
- 3-Carboxy-2-hydroxy-4-methylpentanoate + NAD+ -> 3-Carboxy-4-methyl-2-oxopentanoate + H+ + NADH in the cytosol. 3-isopropylmalate dehydrogenase (EC 1.1.1.85), no gene assigned.
- 3-Carboxy-4-methyl-2-oxopentanoate + H+ -> 4-Methyl-2-oxopentanoate + CO2 in the cytosol. 2-Oxo-4-methyl-3-carboxypentanoate decarboxylation (EC 1.1.1.85), spontaneous (no gene).
- 3-Carboxy-2-hydroxy-4-methylpentanoate <-> 2-Isopropylmaleate + H2O in the cytosol. 3-isopropylmalate dehydratase (EC 4.2.1.33), encoded by WP_076700742.1 or (WP_076700742.1 and WP_076700747.1).
- L-Threonine -> 2-Oxobutanoate + Ammonium in the cytosol. L-threonine deaminase (EC 4.3.1.19), encoded by WP_076698485.1 or WP_076699029.1 or WP_076701534.1 or WP_076702694.1.
- 2-Oxobutanoate + H+ + Pyruvate -> (S)-2-Aceto-2-hydroxybutanoate + CO2 in the cytosol. 2-aceto-2-hydroxybutanoate synthase (EC 2.2.1.6), encoded by WP_076705192.1 and WP_076705195.1.
- (S)-2-Aceto-2-hydroxybutanoate + H+ + NADPH <-> (R)-2,3-Dihydroxy-3-methylpentanoate + NADP+ in the cytosol. Ketol-acid reductoisomerase (2-Acetolactate) (EC 1.1.1.86), encoded by WP_076696276.1.
- (R)-2,3-Dihydroxy-3-methylpentanoate -> (S)-3-Methyl-2-oxopentanoate + H2O in the cytosol. Dihydroxy-acid dehydratase (2,3-dihydroxy-3-methylpentanoate) (EC 4.2.1.9), encoded by WP_076694952.1 or WP_076699961.1.

Genes: WP_076697293.1, WP_076705192.1, WP_076705195.1, WP_076703825.1, WP_076694952.1, WP_076699961.1, WP_076703779.1, WP_076703819.1, WP_076694168.1, WP_076697013.1, WP_076701675.1, WP_076700742.1, WP_076700747.1, WP_076698782.1, WP_076704346.1, WP_076696276.1, WP_076699047.1, WP_076698485.1, WP_076699029.1, WP_076701534.1, WP_076702694.1